Protein biosynthesis > organelle machinery > plastidial ribosome > large ribosomal subunit proteome > component psRPL12
Calamus simplicifolius, MapMan bin assignment (PLAZA 5.0)

Identifier: 17.7.2.1.10
Parent bin: Protein biosynthesis > organelle machinery > plastidial ribosome > large ribosomal subunit proteome

Genes assigned to this bin (2):
- CALSI_Maker00014897
- CALSI_Maker00032793
